Complement and coagulation cascades - Rattus norvegicus (rat)
KEGG pathway rno04610
Organism: Rattus norvegicus (rat) (Eukaryotes > Animals > Mammals > Rodents)
Projected from a reference pathway through KEGG orthologs, so not all of it need apply to this organism.
Class: Organismal Systems > Immune system

The complement system is a proteolytic cascade in blood plasma and a mediator of innate immunity, a nonspecific defense mechanism against pathogens. There are three pathways of complement activation: the classical pathway, the lectin pathway, and the alternative pathway. All of these pathways generate a crucial enzymatic activity that, in turn, generates the effector molecules of complement. The main consequences of complement activation are the opsonization of pathogens, the recruitment of inflammatory and immunocompetent cells, and the direct killing of pathogens. Blood coagulation is another series of proenzyme-to-serine protease conversions, culminating the formation of thrombin, the enzyme responsible for the conversion of soluble fibrinogen to the insoluble fibrin clot. Protease-activated receptors, such as those activated by thrombin, are members of G protein-coupled receptors and function as a mediator of innate immunity. The kallikrein-kinin system is an endogenous metabolic cascade, triggering of which results in the release of vasoactive kinins (bradykinin-related peptides). Kinin peptides are implicated in many physiological and pathological processes including the regulation of blood pressure and sodium homeostasis, inflammatory processes, and the cardioprotective effects of preconditioning.

## Interactions and regulation (reference wiring, genes placed by orthology)
F7 activates Coagulation factor VIIa.
C3 activates Complement C3(H2O).
The complex of Complement C3(H2O) + Cfd activates Complement C3(H2O)/Complement factor Bb.
Complement C3(H2O)/Complement factor Bb activates C3.
C3 activates Complement component 3b.
Serpinc1/Serpina5 inhibits Coagulation factor IXa.
The complex of Coagulation factor IXa + Coagulation factor VIIIa activates F10.
F10 activates Coagulation factor Xa.
The complex of Vwf + F8 activates Coagulation factor VIIIa.
Serpinc1/Serping1 inhibits Coagulation factor XIa, Coagulation factor XIIa and Plasma kallikrein.
Coagulation factor XIIa activates F11 and Klkb1.
F11 activates Coagulation factor XIa.
Coagulation factor XIa activates F9.
F9 activates Coagulation factor IXa.
Klkb1 activates Plasma kallikrein.
Plasma kallikrein activates F12, Kng2/Kng2l1/Kng1 and Plg.
F12 activates Coagulation factor XIIa.
Kng2/Kng2l1/Kng1 activates Bradykinin.
Bradykinin activates Bdkrb1/Bdkrb2.
Plg activates Plasmin.
Plasmin activates C3 and C5.
C3 activates C3a anaphylatoxin.
C3a anaphylatoxin activates C3ar1.
C5 activates Complement component 5b and C5a anaphylatoxin.
C5a anaphylatoxin activates C5ar1.
Serping1 inhibits C1qa group (C1qa, C1qb, C1qc, C1r, C1s) and the complex of Mbl1/Mbl2 + Masp1/Masp2.
C1qa group activates C4a/C4b and C2.
C4a/C4b activates Complement component 4b/Complement component 2a.
Complement component 4b/Complement component 2a activates C3.
C2 activates Complement component 4b/Complement component 2a.
The complex of Mbl1/Mbl2 + Masp1/Masp2 activates C4a/C4b and C2.
Cfd activates the complex of Complement C3(H2O) + Cfb.
Tfpi inhibits Coagulation factor VIIa and Coagulation factor Xa.
The complex of F3 + Coagulation factor VIIa activates F10.
The complex of Coagulation factor Xa + Coagulation factor Va activates F2.
F2 activates Thrombin.
Thrombin activates Fga/Fgb/Fgg, F13a1/F13b, F2r, F2rl2/F2rl3, Cpb2, C3 and C5.
F13a1/F13b activates Coagulation factor XIIIa.
Cpb2 inhibits Plasmin.
Fga/Fgb/Fgg activates Fibrin.
F5 activates Coagulation factor Va.
Serpina5 inhibits APC.
APC inhibits Serpine1 group (Serpine1, Serpinb2, Serpina5, Serpine2).
APC activates F2r.
Serpine1 group inhibits Plat and Plau.
Plau activates Plg and Plaur.
Plat activates Plg.
The complex of Complement component 3b + Cfd activates Complement component 3b/Complement factor Bb.
Complement component 3b/Complement factor Bb activates C3.
Cfd activates the complex of Complement component 3b + Cfb.
Cfhr1/Cfhr2/Cfhr1-ps1 inhibits Cfh.
Serpinc1/Serpina5 inhibits Coagulation factor Xa.
The complex of Thrombin + Thbd + Procr activates Proc.
Proc activates APC.
The complex of APC + Pros1 inhibits Coagulation factor Va and Coagulation factor VIIIa.
A2m inhibits Plau.
Serpina1/Serping1 inhibits Plau.
The complex of C4bpa group (C4bpa, C4bpb, Cd46, Cd46l1) + Cfi activates Complement component 4b.
Complement component 4b/Complement component 2a/Complement component 3b activates C5.
Complement component 3b/Complement factor Bb activates C5.
The complex of Cfi + Cfh group (Cfh, Cr1l, Cd46, Cd46l1) activates Complement component 3b.
Complement component 3b activates Vsig4 and Cr1l.
Serpinc1 group (Serpinc1, Serpina5, Serpind1, Serpine2) inhibits Thrombin.
A2m inhibits Thrombin.
A2m inhibits Plasmin.
Serpinf2 group (Serpinf2, Serpina1, Serpine2, Serping1) inhibits Plasmin.
Cd59b inhibits Complement component 5b.
The complex of Cfi + Cr1l activates Complement iC3b.
Complement iC3b activates Vsig4, Cr1l, Cr2, Itgam/Itgb2 and Itgax/Itgb2.
Complement component 3d activates Cr2.
Clu inhibits Complement component 5b.
Vtn inhibits the complex of C6 group (C6, C7, C8a, C8b, C8g, C9) + Complement component 5b.

## Genes
Cfhr1-ps1 (102554977): LOW QUALITY PROTEIN: complement factor H-related protein 1-like [K23815]
Cpb2 (113936): carboxypeptidase B2 precursor [K01300; EC 3.4.17.20]
C5ar1 (113959): C5a anaphylatoxin chemotactic receptor 1 [K04010]
F2rl3 (116498): proteinase-activated receptor 4 [K04236]
Vwf (116669): von Willebrand factor precursor [K03900]
C9 (117512): complement component C9 [K04000]
C7 (117517): complement component C7 isoform X1 [K03996]
Cfh (155012): complement factor H precursor [K04004]
C1s (192262): complement C1s subcomponent precursor [K01331; EC 3.4.21.42]
A2m (24153): alpha-2-macroglobulin precursor [K03910]
C2 (24231): complement C2 precursor [K01332; EC 3.4.21.43]
C3 (24232): complement C3 precursor [K03990]
C4a (24233): complement C4 precursor [K03989]
C4bpa (24235): C4b-binding protein alpha chain [K04002]
C4bpb (24236): C4b-binding protein beta chain precursor [K04003]
C6 (24237): complement component C6 precursor [K03995]
Fgb (24366): fibrinogen beta chain precursor [K03904]
Fgg (24367): fibrinogen gamma chain precursor [K03905]
Mbl1 (24548): mannose-binding protein A precursor [K03991]
Serpine1 (24617): plasminogen activator inhibitor 1 precursor [K03982]
Serpina1 (24648): alpha-1-antiproteinase precursor [K03984]
Clu (24854): clusterin precursor [K17252]
Kng2 (24903): T-kininogen 1 precursor [K03898]
F9 (24946): coagulation factor IX precursor [K01321; EC 3.4.21.22]
Itgam (25021): integrin alpha-M precursor [K06461]
Klkb1 (25048): plasma kallikrein precursor [K01324; EC 3.4.21.34]
Kng2l1 (25087): kininogen-1 isoform 1 precursor [K03898]
Bdkrb2 (25245): B2 bradykinin receptor isoform 2 [K03916]
Proc (25268): vitamin K-dependent protein C precursor [K01344; EC 3.4.21.69]
Cd59b (25407): CD59 glycoprotein precursor [K04008]
F2r (25439): proteinase-activated receptor 1 precursor [K03914]
F3 (25584): tissue factor precursor [K03901]
Plau (25619): urokinase-type plasminogen activator precursor [K01348; EC 3.4.21.73]
Plat (25692): tissue-type plasminogen activator precursor [K01343; EC 3.4.21.68]
F7 (260320): coagulation factor VII precursor [K01320; EC 3.4.21.21]
Serpinf2 (287527): alpha-2-antiplasmin precursor [K03983]
Kng1 (288001): T-kininogen 2 precursor [K03898]
F13b (289055): coagulation factor XIII B chain precursor [K03906]
Cfhr1 (289057): complement factor H-related protein 1 precursor [K23815]
Cr2 (289395): complement receptor type 2 precursor [K04012]
F11 (290757): coagulation factor XI precursor [K01323; EC 3.4.21.27]
Vtn (29169): vitronectin precursor [K06251]
F10 (29243): coagulation factor X precursor [K01314; EC 3.4.21.6]
F2 (29251): prothrombin precursor [K01313; EC 3.4.21.5]
Cd46 (29333): membrane cofactor protein precursor [K04007]
Serpine2 (29366): glia-derived nexin precursor [K16643]
Cfb (294257): complement factor B precursor [K01335; EC 3.4.21.47]
Tfpi (29436): tissue factor pathway inhibitor isoform 1 precursor [K03909]
Serping1 (295703): plasma protease C1 inhibitor precursor [K04001]
F2rl2 (29636): proteinase-activated receptor 3 precursor [K04235]
C8g (296545): complement component C8 gamma chain isoform 1 precursor [K03999]
C1qb (29687): complement C1q subcomponent subunit B precursor [K03987]
C8a (298288): complement component C8 alpha chain precursor [K03997]
C1qa (298566): complement C1q subcomponent subunit A precursor [K03986]
F8 (302470): coagulation factor VIII precursor [K03899]
Serpinc1 (304917): antithrombin-III precursor [K03911]
F5 (304929): coagulation factor V precursor [K03902]
F12 (306761): coagulation factor XII precursor [K01328; EC 3.4.21.38]
Itgb2 (309684): integrin beta-2 precursor [K06464]
Vsig4 (312102): V-set and immunoglobulin domain-containing protein 4 precursor [K19822]
C1r (312705): complement C1r subcomponent precursor [K01330; EC 3.4.21.41]
C8b (313421): complement component C8 beta chain precursor [K03998]
Adtrp (361228): androgen-dependent TFPI-regulating protein [K29010]
Fga (361969): fibrinogen alpha chain isoform 1 precursor [K03903]
C5 (362119): complement C5 precursor [K03994]
Procr (362248): endothelial protein C receptor precursor [K06557]
C1qc (362634): complement C1q subcomponent subunit C precursor [K03988]
Cd46l1 (365577): membrane cofactor protein-like [K04007]
C4b (406161): complement component 4, gene 2 precursor [K03989]
Itgax (499271): integrin alpha-X precursor [K06462]
Plaur (50692): urokinase plasminogen activator surface receptor precursor [K03985]
Cr1l (54243): complement component receptor 1-like protein isoform 2 precursor [K04011]
Cfd (54249): complement factor D precursor [K01334; EC 3.4.21.46]
Serpinb2 (60325): plasminogen activator inhibitor 2 type A [K19821]
F13a1 (60327): coagulation factor XIII A chain [K03917; EC 2.3.2.13]
Masp1 (64023): mannan-binding lectin serine protease 1 precursor [K03992; EC 3.4.21.-]
Cd55 (64036): complement decay-accelerating factor precursor [K04006]
Masp2 (64459): mannan-binding lectin serine protease 2 precursor [K03993; EC 3.4.21.104]
Mbl2 (64668): mannose-binding protein C precursor [K03991]
Serpina5 (65051): plasma serine protease inhibitor isoform 1 [K03913]
Cfhr2 (688887): complement factor H-related 2 precursor [K23816]
Cfi (79126): complement factor I precursor [K01333; EC 3.4.21.45]
Serpind1 (79224): heparin cofactor 2 precursor [K03912]
Bdkrb1 (81509): B1 bradykinin receptor [K03915]
Pros1 (81750): vitamin K-dependent protein S precursor [K03908]
Thbd (83580): thrombomodulin precursor [K03907]
C3ar1 (84007): C3a anaphylatoxin chemotactic receptor [K04009]
Plg (85253): plasminogen precursor [K01315; EC 3.4.21.7]

## Compounds on the reference map, across all species
Fibrin; Bradykinin; Plasmin; Thrombin; Coagulation factor Xa; Plasma kallikrein; C3a anaphylatoxin; Coagulation factor IXa; Coagulation factor XIa; Coagulation factor VIIa; Coagulation factor XIIa; Coagulation factor Va; Coagulation factor VIIIa; C5a anaphylatoxin; Complement component 2a; Complement component 2b; Complement component 3b; Complement component 3f; Complement iC3b; Complement component 3dg; Complement component 3c; Complement component 3d; Complement C3(H2O); Complement factor Bb; Complement component 4a; Complement component 4b; Complement component 4c; Complement component 4d; Complement component 5b; Coagulation factor XIIIa; APC

## Related pathways
Platelet activation; B cell receptor signaling pathway; Inflammatory mediator regulation of TRP channels

## References
Bajic G et al. Complement activation, regulation, and molecular basis for complement-related diseases. EMBO J 34:2735-57 (2015) doi:10.15252/embj.201591881
Mathern DR and Heeger PS. Molecules Great and Small: The Complement System. Clin J Am Soc Nephrol 10:1636-50 (2015) doi:10.2215/CJN.06230614
Merle NS et al. Complement System Part I - Molecular Mechanisms of Activation and Regulation. Front Immunol 6:262 (2015) doi:10.3389/fimmu.2015.00262
Oikonomopoulou K et al. Interactions between coagulation and complement--their role in inflammation. Semin Immunopathol 34:151-65 (2012) doi:10.1007/s00281-011-0280-x
Kurosawa S and Stearns-Kurosawa DJ. Complement, thrombotic microangiopathy and disseminated intravascular coagulation. J Intensive Care 2:65 (2014) doi:10.1186/s40560-014-0061-4
Hillmeister P and Persson PB. The Kallikrein-Kinin system. Acta Physiol (Oxf) 206:215-9 (2012) doi:10.1111/apha.12007
Rau JC et al. Serpins in thrombosis, hemostasis and fibrinolysis. J Thromb Haemost 5 Suppl 1:102-15 (2007) doi:10.1111/j.1538-7836.2007.02516.x
Crooks MG and Hart SP. Coagulation and anticoagulation in idiopathic pulmonary fibrosis. Eur Respir Rev 24:392-9 (2015) doi:10.1183/16000617.00008414
Christiaans SC et al. Protein C and acute inflammation: a clinical and biological perspective. Am J Physiol Lung Cell Mol Physiol 305:L455-66 (2013) doi:10.1152/ajplung.00093.2013
Alberelli MA and De Candia E. Functional role of protease activated receptors in vascular biology. Vascul Pharmacol 62:72-81 (2014) doi:10.1016/j.vph.2014.06.001
Smith HW and Marshall CJ. Regulation of cell signalling by uPAR. Nat Rev Mol Cell Biol 11:23-36 (2010) doi:10.1038/nrm2821
Ricklin D and Lambris JD. Complement in immune and inflammatory disorders: pathophysiological mechanisms. J Immunol 190:3831-8 (2013) doi:10.4049/jimmunol.1203487
Ricklin D and Lambris JD. Complement in immune and inflammatory disorders: therapeutic interventions. J Immunol 190:3839-47 (2013) doi:10.4049/jimmunol.1203200
Loof TG et al. The role of coagulation/fibrinolysis during Streptococcus pyogenes infection. Front Cell Infect Microbiol 4:128 (2014) doi:10.3389/fcimb.2014.00128
Jozsi M et al. Factor H-related proteins determine complement-activating surfaces. Trends Immunol 36:374-84 (2015) doi:10.1016/j.it.2015.04.008
